A KEGG organism pathway
Organism: Neodiprion fabricii (Eukaryotes > Animals > Insects > Hymenoptera)
Derived from the reference map by orthology, which does not show that the pathway is active here.

Interactions and regulation (reference wiring, genes placed by orthology):
- por activates Wnt2 group (Wnt2, Wnt10, wg, 124182196 [WNT4], 124188006 [WNT5], 124176512 [WNT6], 124176669 [WNT11]).
- Wnt2 group activates fz2/fz/124177923 [FZD9_10] and arr.
- arr binds fz2/fz/124177923 [FZD9_10].
- fz2/fz/124177923 [FZD9_10] acts indirectly on dsh.
- dsh inhibits 124185072 [GSK3B].
- dsh binds CkIIalpha/CkIIbeta.
- 124185072 [GSK3B] inhibits 124174944 [CTNNB1] by phosphorylation.
- 124174944 [CTNNB1] activates 124177834 [TCF7L2].
- 124177834 [TCF7L2] induces expression of Jra and CycD.
- Pka-C1/124185987 [PKA] binds Psn.
- Pka-C1/124185987 [PKA] inhibits 124185072 [GSK3B].
- Pka-C1/124185987 [PKA] phosphorylates 124174944 [CTNNB1].
- Psn activates 124174944 [CTNNB1].
- 124187748 [CSNK1A] binds Axn and 124174944 [CTNNB1].
- Axn binds 124176720 [CSNK1E], dsh, 124185072 [GSK3B] and 124174944 [CTNNB1].
- Tak1 phosphorylates nmo.
- nmo inhibits 124177834 [TCF7L2] by phosphorylation.
- Sirt1 inhibits 124174944 [CTNNB1].
- pont binds 124177834 [TCF7L2] and 124174944 [CTNNB1].
- Med activates 124177834 [TCF7L2].
- 124184418 [EP300] binds 124177834 [TCF7L2].
- shf inhibits Wnt2 group.
- 124184096 [SIAH1] binds 124179031 [CACYBP] and 124174944 [CTNNB1].
- 124179031 [CACYBP] binds SkpA/124178278 [SKP1].
- SkpA/124178278 [SKP1] binds ebi.
- ebi ubiquitinates 124174944 [CTNNB1].
- slmb ubiquitinates 124174944 [CTNNB1].
- slmb binds SkpA/124178278 [SKP1].
- SkpA/124178278 [SKP1] binds Cul1.
- Cul1 binds 124184195 [RBX1]/124184196 [RBX1].
- CtBP inhibits 124177834 [TCF7L2].
- gro/124184912 [GRO]/124184913 [GRO] inhibits 124177834 [TCF7L2].
- p120ctn inhibits 124177834 [TCF7L2].
- Rho1 acts indirectly on bsk.
- Rho1 dissociates from DAAM.
- DAAM binds dsh.
- dsh acts indirectly on Mtl/Rac1/124175241 [RAC1].
- dsh binds Vang.
- Mtl/Rac1/124175241 [RAC1] activates bsk.
- 124176669 [WNT11] activates fz2/fz/124177923 [FZD9_10].
- fz2/fz/124177923 [FZD9_10] binds dlp, Ror and dnt/124180007 [RYK].
- 124188006 [WNT5] activates fz2/fz/124177923 [FZD9_10].
- fz2/fz/124177923 [FZD9_10] acts indirectly on Plc21C/124184521 [PLCB]/124188112 [PLCB].
- Plc21C/124184521 [PLCB]/124188112 [PLCB] is linked to CaMKII, 124184853 [PPP3C]/124184446 [PPP3R] and Pkc53E via Calcium cation.

Genes:
- por (124184095): protein-serine O-palmitoleoyltransferase porcupine isoform X1 [K00181; EC 2.3.1.250]
- wg (124175426): protein Wnt-1 isoform X1 [K03209]
- 124182196: protein Wnt-4-like [K00408]
- 124188006: protein Wnt-5b-like isoform X1 [K00444]
- 124176512: protein Wnt-6-like isoform X1 [K00445]
- Wnt2 (124185090): protein Wnt-2 isoform X1 [K00572]
- Wnt10 (124176510): protein Wnt-10b-like [K01357]
- 124176669: protein Wnt-11-like [K01384]
- shf (124183507): protein shifted [K01691]
- dally (124176743): division abnormally delayed protein [K02306]
- rk (124185631): lutropin-choriogonadotropic hormone receptor isoform X1 [K08399]
- fz (124175943): frizzled-2 [K02432]
- fz2 (124177288): frizzled-2 [K02375]
- 124177923: frizzled-9-like isoform X1 [K02842]
- arr (124185078): low-density lipoprotein receptor-related protein 6 isoform X1 [K03068]
- 124176720: casein kinase I [K08960; EC 2.7.11.1]
- dsh (124177828): segment polarity protein dishevelled homolog DVL-3 isoform X1 [K02353]
- CkIIalpha (124182464): casein kinase II subunit alpha [K03097; EC 2.7.11.1]
- CkIIbeta (124177418): casein kinase II subunit beta isoform X1 [K03115]
- 124185072: glycogen synthase kinase-3 beta isoform X1 [K03083; EC 2.7.11.26]
- 124174944: armadillo segment polarity protein isoform X1 [K02105]
- Axn (124176275): axin isoform X1 [K02157]
- 124187748: casein kinase I isoform X1 [K08957; EC 2.7.11.1]
- 124177834: protein pangolin, isoforms A/H/I/S isoform X1 [K04491]
- 124185803: colorectal mutant cancer protein isoform X1 [K26734]
- Sirt1 (124179464): NAD-dependent protein deacetylase sirtuin-1 [K11411; EC 2.3.1.286]
- CtBP (124183622): C-terminal-binding protein isoform X1 [K04496; EC 1.1.1.428]
- gro (124184613): protein groucho-like isoform X1 [K04497]
- 124184912: protein groucho-like isoform X1 [K04497]
- 124184913: protein groucho-like isoform X1 [K04497]
- p120ctn (124180924): catenin delta-2 isoform X1 [K23491]
- 124184418: CREB-binding protein-like isoform X1 [K04498; EC 2.3.1.48]
- pont (124180479): ruvB-like helicase 1 [K04499; EC 5.6.2.4]
- Med (124184855): mothers against decapentaplegic homolog 4 isoform X1 [K04501]
- Smox (124181468): mothers against decapentaplegic homolog 3 [K23605]
- Tak1 (124187988): mitogen-activated protein kinase kinase kinase 7 isoform X1 [K04427; EC 2.7.11.25]
- nmo (124182073): serine/threonine-protein kinase NLK [K04468; EC 2.7.11.24]
- Jra (124188195): transcription factor AP-1 [K04448]
- CycD (124185427): G1/S-specific cyclin-D2 isoform X1 [K10151]
- Psn (124175546): presenilin-1 [K04505; EC 3.4.23.-]
- Pka-C1 (124183473): cAMP-dependent protein kinase catalytic subunit 1 [K04345; EC 2.7.11.11]
- 124185987: cAMP-dependent protein kinase catalytic subunit beta-like [K04345; EC 2.7.11.11]
- 124184096: E3 ubiquitin-protein ligase SIAH1-like [K04506; EC 2.3.2.27]
- 124179031: calcyclin-binding protein [K04507]
- 124178278: S-phase kinase-associated protein 1-like [K03094]
- SkpA (124185742): S-phase kinase-associated protein 1 [K03094]
- ebi (124181464): F-box-like/WD repeat-containing protein TBL1X [K04508]
- slmb (124185256): beta-TrCP isoform X1 [K03362]
- Cul1 (124181626): cullin-1 isoform X1 [K03347]
- 124184195: RING-box protein 1A [K03868; EC 2.3.2.32]
- 124184196: RING-box protein 1-like [K03868; EC 2.3.2.32]
- stan (124180499): protocadherin-like wing polarity protein stan isoform X1 [K04600]
- Vang (124182730): vang-like protein 2 [K04510]
- dgo (124174813): ankyrin repeat domain-containing protein 6 isoform X1 [K21435]
- DAAM (124184903): disheveled-associated activator of morphogenesis 1 isoform X1 [K04512]
- Rho1 (124184023): ras-like GTP-binding protein Rho1 isoform X1 [K04513]
- 124175241: ras-like GTP-binding protein RhoL isoform X1 [K04392]
- Mtl (124175440): ras-related C3 botulinum toxin substrate 1 [K04392]
- Rac1 (124178373): ras-related protein Rac1 [K04392]
- bsk (124188114): stress-activated protein kinase JNK isoform X1 [K04440; EC 2.7.11.24]
- dlp (124183281): glypican-4 [K08110]
- Ror (124178034): tyrosine-protein kinase transmembrane receptor Ror isoform X1 [K05122; EC 2.7.10.1]
- 124180007: tyrosine-protein kinase Drl-like isoform X1 [K05128; EC 2.7.10.1]
- dnt (124181192): tyrosine-protein kinase Dnt-like isoform X1 [K05128; EC 2.7.10.1]
- Plc21C (124178949): 1-phosphatidylinositol 4,5-bisphosphate phosphodiesterase classes I and II isoform X1 [K05858; EC 3.1.4.11]
- 124184521: 1-phosphatidylinositol 4,5-bisphosphate phosphodiesterase-like isoform X1 [K05858; EC 3.1.4.11]
- 124188112: 1-phosphatidylinositol 4,5-bisphosphate phosphodiesterase-like [K05858; EC 3.1.4.11]
- CaMKII (124179485): calcium/calmodulin-dependent protein kinase type II alpha chain isoform X1 [K04515; EC 2.7.11.17]
- 124184853: serine/threonine-protein phosphatase 2B catalytic subunit 2-like isoform X1 [K04348; EC 3.1.3.16]
- 124184446: calcineurin subunit [K06268]
- Pkc53E (124180588): protein kinase C, brain isozyme isoform X1 [K02677; EC 2.7.11.13]

This pathway is Wnt signaling pathway - Neodiprion fabricii.
KEGG pathway nfb04310
Class: Environmental Information Processing > Signal transduction
